Organism: Rubripirellula tenax. Proteins placed by automatic annotation (unreviewed entries).

Other members. Genes: mdoG (Poly51_09740, A0A5C6FJC9)

Pathway: osmoregulated periplasmic glucan (OPG) biosynthesis (glycan metabolism) in Rubripirellula tenax.
